A KEGG organism pathway
Organism: Virgibacillus halodenitrificans (Prokaryotes > Bacteria > Bacilli > Virgibacillus)
The steps and any description are KEGG's general ones. This genome's genes are matched to them by orthology.

Reaction sequence 1
1. L-Serine <=> O-Acetyl-L-serine. L-Serine + Acetyl-CoA <=> O-Acetyl-L-serine + CoA (R00586, EC 2.3.1.30). Catalysed by serine O-acetyltransferase: BME96_00615.
2. O-Acetyl-L-serine + Hydrogen sulfide => L-Cysteine. O-Acetyl-L-serine + Hydrogen sulfide <=> L-Cysteine + Acetate (R00897, EC 2.5.1.47). Catalysed by cysteine synthase: BME96_00470, BME96_10120.

Reaction sequence 2 (genes listed for only part of it)
1. L-Aspartate => 4-Phospho-L-aspartate. ATP + L-Aspartate <=> ADP + 4-Phospho-L-aspartate (R00480, EC 2.7.2.4). Catalysed by aspartate kinase: BME96_09275, BME96_10485.
2. 4-Phospho-L-aspartate => L-Aspartate 4-semialdehyde. L-Aspartate 4-semialdehyde + Orthophosphate + NADP+ <=> 4-Phospho-L-aspartate + NADPH + H+ (R02291, EC 1.2.1.11). Catalysed by aspartate-semialdehyde dehydrogenase: BME96_10490.
3. L-Aspartate 4-semialdehyde <=> L-Homoserine. L-Homoserine + NAD+ <=> L-Aspartate 4-semialdehyde + NADH + H+ (R01773, EC 1.1.1.3). Catalysed by homoserine dehydrogenase: BME96_01505. Alternatively: L-Homoserine + NADP+ <=> L-Aspartate 4-semialdehyde + NADPH + H+ (R01775, EC 1.1.1.3). Catalysed by homoserine dehydrogenase: BME96_01505.
4. L-Homoserine <=> O-Succinyl-L-homoserine. Succinyl-CoA + L-Homoserine <=> CoA + O-Succinyl-L-homoserine (R01777, EC 2.3.1.46). Catalysed by homoserine O-succinyltransferase/O-acetyltransferase: BME96_18295.
5. O-Succinyl-L-homoserine => L-Cystathionine. Reaction R03260. No gene is listed for this step.
6. From the product of step 3: L-Homoserine => O-Phospho-L-homoserine. ATP + L-Homoserine <=> ADP + O-Phospho-L-homoserine (R01771, EC 2.7.1.39). Catalysed by homoserine kinase: BME96_01495.
7. O-Phospho-L-homoserine => L-Cystathionine. Reaction R13363. No gene is listed for this step.
8. L-Cystathionine => L-Homocysteine. L-Cystathionine + H2O <=> L-Homocysteine + Ammonia + Pyruvate (R01286, EC 4.4.1.13). Catalysed by cysteine-S-conjugate beta-lyase: BME96_12225.
9. L-Homocysteine => L-Methionine. Reaction R00946 or R04405. No gene is listed for this step.

Reaction sequence 3 (genes listed for only part of it)
1. L-Methionine => S-Adenosyl-L-methionine. Orthophosphate + Diphosphate + S-Adenosyl-L-methionine <=> ATP + L-Methionine + H2O (R00177, EC 2.5.1.6). Catalysed by S-adenosylmethionine synthetase: BME96_12095.
2. S-Adenosyl-L-methionine => S-Adenosyl-L-homocysteine. Reaction R10404. No gene is listed for this step.
3. S-Adenosyl-L-homocysteine => S-Ribosyl-L-homocysteine. S-Adenosyl-L-homocysteine + H2O <=> S-Ribosyl-L-homocysteine + Adenine (R00194, EC 3.2.2.9). Catalysed by adenosylhomocysteine nucleosidase: BME96_05685, BME96_08355, BME96_18230.
4. S-Ribosyl-L-homocysteine => L-Homocysteine. S-Ribosyl-L-homocysteine <=> (S)-4,5-Dihydroxypentane-2,3-dione + L-Homocysteine (R01291, EC 4.4.1.21). Catalysed by S-ribosylhomocysteine lyase: BME96_04125.
5. L-Homocysteine => L-Cystathionine. O-Acetyl-L-serine + L-Homocysteine <=> L-Cystathionine + Acetate (R10305, EC 2.5.1.134). Catalysed by cystathionine beta-synthase (O-acetyl-L-serine): BME96_04130.
6. L-Cystathionine <=> L-Cysteine. L-Cystathionine + H2O <=> L-Cysteine + Ammonia + 2-Oxobutanoate (R01001, EC 4.4.1.1). Catalysed by cystathionine gamma-lyase / homocysteine desulfhydrase: BME96_04135.

Further reactions
* S-Adenosyl-L-methionine => S-Adenosylmethioninamine. S-Adenosyl-L-methionine + H+ <=> S-Adenosylmethioninamine + CO2 (R00178, EC 4.1.1.50). Catalysed by S-adenosylmethionine decarboxylase: BME96_07665.
* S-Adenosylmethioninamine => 5'-Methylthioadenosine. S-Adenosylmethioninamine + Putrescine <=> 5'-Methylthioadenosine + Spermidine (R01920, EC 2.5.1.16). Catalysed by spermidine synthase: BME96_07470, BME96_17000.
* 5'-Methylthioadenosine => 5-Methylthio-D-ribose. 5'-Methylthioadenosine + H2O <=> Adenine + 5-Methylthio-D-ribose (R01401, EC 3.2.2.9). Catalysed by adenosylhomocysteine nucleosidase: BME96_05685, BME96_08355, BME96_18230.
* 5'-Methylthioadenosine => S-Methyl-5-thio-D-ribose 1-phosphate. 5'-Methylthioadenosine + Orthophosphate <=> Adenine + S-Methyl-5-thio-D-ribose 1-phosphate (R01402, EC 2.4.2.28). Catalysed by purine-nucleoside/S-methyl-5'-thioadenosine phosphorylase / adenosine deaminase: BME96_11155.
* 4-Methylthio-2-oxobutanoic acid <=> L-Methionine. L-Glutamine + 4-Methylthio-2-oxobutanoic acid <=> 2-Oxoglutaramate + L-Methionine (R12507, EC 2.6.1.117). Catalysed by L-glutamine---4-(methylsulfanyl)-2-oxobutanoate aminotransferase: BME96_04890.
* L-Methionine => Methanethiol. L-Methionine + H2O <=> Methanethiol + Ammonia + 2-Oxobutanoate (R00654, EC 4.4.1.11). Catalysed by methionine-gamma-lyase: BME96_17190.
* Methanethiol => L-Methionine. O-Acetyl-L-homoserine + Methanethiol <=> L-Methionine + Acetate (R00651, EC 2.5.1.49). Catalysed by O-acetylhomoserine (thiol)-lyase: BME96_17200.
* L-Homocysteine => L-Methionine. Betaine + L-Homocysteine <=> N,N-Dimethylglycine + L-Methionine (R02821, EC 2.1.1.5). Catalysed by betaine-homocysteine S-methyltransferase: BME96_03820.
* L-Homoserine => O-Acetyl-L-homoserine. Acetyl-CoA + L-Homoserine <=> CoA + O-Acetyl-L-homoserine (R01776, EC 2.3.1.31). Catalysed by homoserine O-succinyltransferase/O-acetyltransferase: BME96_18295.
* O-Acetyl-L-homoserine => L-Homocysteine. O-Acetyl-L-homoserine + Hydrogen sulfide <=> L-Homocysteine + Acetate (R01287, EC 2.5.1.49). Catalysed by O-acetylhomoserine (thiol)-lyase: BME96_17200.
* O-Acetyl-L-homoserine => L-Homocysteine. O-Acetyl-L-homoserine + Thiosulfate + Thioredoxin + H+ <=> L-Homocysteine + Sulfite + Thioredoxin disulfide + Acetate (R02026). Catalysed by O-acetylhomoserine (thiol)-lyase: BME96_17200.
* 2-Oxobutanoate <=> (S)-2-Aminobutanoate. (S)-2-Aminobutanoate + 2-Oxoglutarate <=> 2-Oxobutanoate + L-Glutamate (R10991, EC 2.6.1.42). Catalysed by branched-chain amino acid aminotransferase: BME96_03785.
* L-Cysteine <=> Pyruvate. L-Cysteine + H2O <=> Hydrogen sulfide + Pyruvate + Ammonia (R00782, EC 4.4.1.1, 4.4.1.13). Catalysed by cysteine-S-conjugate beta-lyase: BME96_12225; cystathionine gamma-lyase / homocysteine desulfhydrase: BME96_04135.
* 3-Sulfino-L-alanine => 3-Sulfinylpyruvate. 3-Sulfino-L-alanine + 2-Oxoglutarate <=> 3-Sulfinylpyruvate + L-Glutamate (R02619, EC 2.6.1.1). Catalysed by aspartate aminotransferase: BME96_09880.
* Mercaptopyruvate => Pyruvate. Mercaptopyruvate + Thioredoxin <=> Hydrogen sulfide + Pyruvate + Thioredoxin disulfide (R03105, EC 2.8.1.2). Catalysed by thiosulfate/3-mercaptopyruvate sulfurtransferase: BME96_01840.
* L-Cysteine <=> Mercaptopyruvate. L-Cysteine + 2-Oxoglutarate <=> Mercaptopyruvate + Glutamate (R00896, EC 2.6.1.1). Catalysed by aspartate aminotransferase: BME96_09880.
* L-Cysteate <=> 3-Sulfopyruvate. L-Cysteate + 2-Oxoglutarate <=> 3-Sulfopyruvate + L-Glutamate (R02433, EC 2.6.1.1). Catalysed by aspartate aminotransferase: BME96_09880.
* L-Cysteine <=> D-Cysteine (R00903, EC 5.1.1.10). Catalysed by amino-acid racemase: BME96_03550.
* L-Cystine => Thiocysteine. L-Cystine + H2O <=> Pyruvate + Ammonia + Thiocysteine (R02408, EC 4.4.1.1, 4.4.1.13). Catalysed by cysteine-S-conjugate beta-lyase: BME96_12225; cystathionine gamma-lyase / homocysteine desulfhydrase: BME96_04135.
* L-Serine => Dehydroalanine. L-Serine <=> Dehydroalanine + H2O (R00590, EC 4.3.1.17). Catalysed by L-serine dehydratase: BME96_10950, BME96_10955.
* 3-Phosphonooxypyruvate <=> 3-Phospho-D-glycerate. 3-Phospho-D-glycerate + NAD+ <=> 3-Phosphonooxypyruvate + NADH + H+ (R01513, EC 1.1.1.95). Catalysed by D-3-phosphoglycerate dehydrogenase / 2-oxoglutarate reductase: BME96_03795.
* O-Phospho-L-serine => L-Cysteine. O-Phospho-L-serine + Hydrogen sulfide <=> L-Cysteine + Orthophosphate (R07274, EC 2.5.1.47). Catalysed by cysteine synthase: BME96_00470, BME96_10120.
* L-Methionine S-oxide => L-Methionine. L-Methionine + Thioredoxin disulfide + H2O <=> L-Methionine S-oxide + Thioredoxin (R02025, EC 1.8.4.14). Catalysed by L-methionine (R)-S-oxide reductase: BME96_07380.
* (2R)-3-Sulfolactate <=> 3-Sulfopyruvate. (2R)-3-Sulfolactate + NAD+ <=> 3-Sulfopyruvate + NADH + H+ (R07136, EC 1.1.1.37). Catalysed by malate dehydrogenase: BME96_07625.

Other genes on the map
* BME96_17430: hypothetical protein

Name of this pathway: Cysteine and methionine metabolism - Virgibacillus halodenitrificans
KEGG pathway vhl00270
Class: Metabolism > Amino acid metabolism

Modules complete in this genome
* Cysteine biosynthesis, serine => cysteine (M00021)
